# Nucleotide metabolism > pyrimidines > phosphotransfers > plastidial UMP kinase (PUMPKIN)

Organism: Cucumis sativus L.
Source: MapMan bin assignment (PLAZA 5.0)

Genes assigned to this bin (1):
- CsaV3_6G041780

Identifier: 6.2.3.2
Parent bin: Nucleotide metabolism > pyrimidines > phosphotransfers
